One subsystem of AGORA2 Lachnospiraceae nov ERR171267, a genome-scale metabolic model of Lachnospiraceae nov ERR171267, version 2.01: 130 reactions and 130 genes.
Reactions are grouped by the subsystem they have in other AGORA2 strains.

1. Demand for ATP, Cytosolic
   ATP + H2O → ADP + H+ + phosphate  (cytoplasm)
   MetaNetX MNXR892

2. DNA replication
   → DNA replication  (cytoplasm)
   Genes: (ERR171267.contigs.RAST.CDS.2202 or ERR171267.contigs.RAST.CDS.4549) and (ERR171267.contigs.RAST.CDS.2215 or ERR171267.contigs.RAST.CDS.1945) and (ERR171267.contigs.RAST.CDS.242 or ERR171267.contigs.RAST.CDS.7361 or ERR171267.contigs.RAST.CDS.4720 or ERR171267.contigs.RAST.CDS.2712 or ERR171267.contigs.RAST.CDS.329 or ERR171267.contigs.RAST.CDS.3902) and ERR171267.contigs.RAST.CDS.1417 and (ERR171267.contigs.RAST.CDS.6903 or ERR171267.contigs.RAST.CDS.4492) and ERR171267.contigs.RAST.CDS.1941 and unknown gene and ERR171267.contigs.RAST.CDS.4044 and ERR171267.contigs.RAST.CDS.6691 and unknown genes and ERR171267.contigs.RAST.CDS.3811 and (ERR171267.contigs.RAST.CDS.255 or ERR171267.contigs.RAST.CDS.3407 or ERR171267.contigs.RAST.CDS.4600) and ERR171267.contigs.RAST.CDS.1940 and ERR171267.contigs.RAST.CDS.3718 and unknown gene and (ERR171267.contigs.RAST.CDS.2889 or ERR171267.contigs.RAST.CDS.4507) and ERR171267.contigs.RAST.CDS.1288 and (ERR171267.contigs.RAST.CDS.6266 or ERR171267.contigs.RAST.CDS.272) and (ERR171267.contigs.RAST.CDS.1944 or ERR171267.contigs.RAST.CDS.2214) and ERR171267.contigs.RAST.CDS.2184 and ERR171267.contigs.RAST.CDS.4043 and (ERR171267.contigs.RAST.CDS.409 or ERR171267.contigs.RAST.CDS.7363 or ERR171267.contigs.RAST.CDS.6606 or ERR171267.contigs.RAST.CDS.1793 or ERR171267.contigs.RAST.CDS.327 or ERR171267.contigs.RAST.CDS.1724 or ERR171267.contigs.RAST.CDS.4593 or ERR171267.contigs.RAST.CDS.408 or ERR171267.contigs.RAST.CDS.1266 or ERR171267.contigs.RAST.CDS.1876)

3. Protein biosynthesis
   → Protein biosynthesis  (cytoplasm)
   Genes: ERR171267.contigs.RAST.CDS.5755 and ERR171267.contigs.RAST.CDS.5750 and ERR171267.contigs.RAST.CDS.5745 and ERR171267.contigs.RAST.CDS.3809 and ERR171267.contigs.RAST.CDS.6273 and ERR171267.contigs.RAST.CDS.2842 and ERR171267.contigs.RAST.CDS.5746 and ERR171267.contigs.RAST.CDS.2351 and ERR171267.contigs.RAST.CDS.5756 and ERR171267.contigs.RAST.CDS.4721 and ERR171267.contigs.RAST.CDS.7331 and (ERR171267.contigs.RAST.CDS.6499 or ERR171267.contigs.RAST.CDS.6816) and ERR171267.contigs.RAST.CDS.4929 and ERR171267.contigs.RAST.CDS.5744 and ERR171267.contigs.RAST.CDS.5743 and ERR171267.contigs.RAST.CDS.7329 and ERR171267.contigs.RAST.CDS.5771 and ERR171267.contigs.RAST.CDS.5752 and ERR171267.contigs.RAST.CDS.1014 and ERR171267.contigs.RAST.CDS.7128 and ERR171267.contigs.RAST.CDS.1510 and ERR171267.contigs.RAST.CDS.6710 and ERR171267.contigs.RAST.CDS.5760 and ERR171267.contigs.RAST.CDS.4971 and unknown gene and ERR171267.contigs.RAST.CDS.7129 and ERR171267.contigs.RAST.CDS.5758 and ERR171267.contigs.RAST.CDS.5763 and ERR171267.contigs.RAST.CDS.4928 and ERR171267.contigs.RAST.CDS.5145 and unknown gene and (ERR171267.contigs.RAST.CDS.3968 or ERR171267.contigs.RAST.CDS.4586) and ERR171267.contigs.RAST.CDS.5751 and ERR171267.contigs.RAST.CDS.5749 and ERR171267.contigs.RAST.CDS.5418 and ERR171267.contigs.RAST.CDS.6714 and ERR171267.contigs.RAST.CDS.6561 and ERR171267.contigs.RAST.CDS.5784 and ERR171267.contigs.RAST.CDS.4055 and ERR171267.contigs.RAST.CDS.5747 and ERR171267.contigs.RAST.CDS.5773 and ERR171267.contigs.RAST.CDS.5769 and ERR171267.contigs.RAST.CDS.5748 and ERR171267.contigs.RAST.CDS.5762 and (ERR171267.contigs.RAST.CDS.2350 or ERR171267.contigs.RAST.CDS.7328) and ERR171267.contigs.RAST.CDS.4763 and ERR171267.contigs.RAST.CDS.5770 and ERR171267.contigs.RAST.CDS.5783 and (ERR171267.contigs.RAST.CDS.2498 or ERR171267.contigs.RAST.CDS.4938) and ERR171267.contigs.RAST.CDS.5717 and ERR171267.contigs.RAST.CDS.6866 and ERR171267.contigs.RAST.CDS.7130 and ERR171267.contigs.RAST.CDS.5757 and ERR171267.contigs.RAST.CDS.5014 and unknown genes and ERR171267.contigs.RAST.CDS.6704 and ERR171267.contigs.RAST.CDS.1141 and ERR171267.contigs.RAST.CDS.2249 and ERR171267.contigs.RAST.CDS.3682 and ERR171267.contigs.RAST.CDS.6736 and ERR171267.contigs.RAST.CDS.5753 and ERR171267.contigs.RAST.CDS.6560 and ERR171267.contigs.RAST.CDS.6693 and ERR171267.contigs.RAST.CDS.5716 and ERR171267.contigs.RAST.CDS.7153 and ERR171267.contigs.RAST.CDS.5990 and ERR171267.contigs.RAST.CDS.2186 and ERR171267.contigs.RAST.CDS.5759 and unknown gene and ERR171267.contigs.RAST.CDS.7330 and (ERR171267.contigs.RAST.CDS.4108 or ERR171267.contigs.RAST.CDS.2937) and ERR171267.contigs.RAST.CDS.5761 and ERR171267.contigs.RAST.CDS.4719 and (ERR171267.contigs.RAST.CDS.6814 or ERR171267.contigs.RAST.CDS.6500) and unknown gene and ERR171267.contigs.RAST.CDS.5754

4. RNA transcription
   → RNA transcription  (cytoplasm)
   Genes: ERR171267.contigs.RAST.CDS.580 and unknown gene and ERR171267.contigs.RAST.CDS.3024 and ERR171267.contigs.RAST.CDS.5711 and unknown gene and ERR171267.contigs.RAST.CDS.5772 and (ERR171267.contigs.RAST.CDS.1054 or ERR171267.contigs.RAST.CDS.6607 or ERR171267.contigs.RAST.CDS.4102) and unknown gene and ERR171267.contigs.RAST.CDS.5712 and ERR171267.contigs.RAST.CDS.1937 and ERR171267.contigs.RAST.CDS.6904 and ERR171267.contigs.RAST.CDS.6713 and ERR171267.contigs.RAST.CDS.7045

Boundary reactions, cytoplasm, leaves the system: 4-Hydroxy-benzyl alcohol; 5-deoxyribose; Hydroquinone.

Boundary reactions, cytoplasm, both ways: 4,5-dihydroxy-2,3-pentanedione; Produced biomass; Peptidoglycan polymer (n-1 subunits).

Boundary reactions, extracellular, both ways: meso-2,6-Diaminoheptanedioate; L-cysteate(1-); Acetaldehyde; N-acetyl-D-glucosamine; Adenosylcobalamin; L-alanine; L-alanyl-L-aspartate; L-alanyl-L-glutamine; L-alanyl-L-glutamate; L-alanylglycine; L-alanyl-L-histidine; L-alanyl-L-leucine; L-alanyl-L-threonine; L-arabinose; Arabinotriose; Arbutin; Arsenobetaine; Biotin; butanesulfonate; calcium(2+); Cob(I)alamin; Cob(II)alamin; Cadmium; cellobiose; L-cysteinylglycine; Chloride; Carbon dioxide; Co2+; chromate; Cu2+; Dextrin; 2-deoxy-D-ribose; Ethanolamine; ethanesulfonate; Ethanol; Fe2+; Fe3+; Ferrichrome; Folate; Formate; D-Fructose; Fumarate; D-Galactose; galactitol; D-Glucosamine; D-glucose; L-glutamine; L-glutamate; Glycyl-L-asparagine; Glycyl-L-aspartate; glycine betaine; Glycerol 3-phosphate; Gly-Cys; Glycyl-L-glutamine; Glycyl-L-glutamate; Glycylleucine; Glycyl-L-methionine; Glycylphenylalanine; Glycylproline; Glycyl-L-tyrosine; proton; Water; hexanesulfonate; Hg2+; Hypoxanthine; L-isoleucine; Isethionic acid; potassium; Lactose; L-leucine; L-lysine; Maltose; Maltohexaose; maltotriose; D-Mannose; Melibiose; D-Methionine; L-methionine; L-methionyl-L-alanine; L-methionine-R-sulfoxide; L-Methionine Sulfoxide; magnesium; Mn2+; D-Mannitol; 3-(n-Morpholino)Propanesulfonic Acid; Menaquinone 7; methanesulfonate; Sodium; Ammonium; NMN; O2; octadecanoate (n-C18:0); Lead; L-phenylalanine; Protoheme; hydrogenphosphate; (R)-Pantothenate; Diphosphate; L-proline; Putrescine; D-ribose; Riboflavin; Salicin; D-glucitol; L-serine; Siroheme; sulfate; Spermidine; Succinate; Sucrose; sulfoacetate; Taurine; Thiamin; Trehalose; L-tyrosine; uracil; L-valine; Xanthine; aldehydo-D-xylose; Zinc.

Genes: ERR171267.contigs.RAST.CDS.2202, ERR171267.contigs.RAST.CDS.4549, ERR171267.contigs.RAST.CDS.2215, ERR171267.contigs.RAST.CDS.1945, ERR171267.contigs.RAST.CDS.242, ERR171267.contigs.RAST.CDS.7361, ERR171267.contigs.RAST.CDS.4720, ERR171267.contigs.RAST.CDS.2712, ERR171267.contigs.RAST.CDS.329, ERR171267.contigs.RAST.CDS.3902, ERR171267.contigs.RAST.CDS.1417, ERR171267.contigs.RAST.CDS.6903, ERR171267.contigs.RAST.CDS.4492, ERR171267.contigs.RAST.CDS.1941, ERR171267.contigs.RAST.CDS.4044, ERR171267.contigs.RAST.CDS.6691, ERR171267.contigs.RAST.CDS.3811, ERR171267.contigs.RAST.CDS.255, ERR171267.contigs.RAST.CDS.3407, ERR171267.contigs.RAST.CDS.4600, ERR171267.contigs.RAST.CDS.1940, ERR171267.contigs.RAST.CDS.3718, ERR171267.contigs.RAST.CDS.2889, ERR171267.contigs.RAST.CDS.4507, ERR171267.contigs.RAST.CDS.1288, ERR171267.contigs.RAST.CDS.6266, ERR171267.contigs.RAST.CDS.272, ERR171267.contigs.RAST.CDS.1944, ERR171267.contigs.RAST.CDS.2214, ERR171267.contigs.RAST.CDS.2184, ERR171267.contigs.RAST.CDS.4043, ERR171267.contigs.RAST.CDS.409, ERR171267.contigs.RAST.CDS.7363, ERR171267.contigs.RAST.CDS.6606, ERR171267.contigs.RAST.CDS.1793, ERR171267.contigs.RAST.CDS.327, ERR171267.contigs.RAST.CDS.1724, ERR171267.contigs.RAST.CDS.4593, ERR171267.contigs.RAST.CDS.408, ERR171267.contigs.RAST.CDS.1266, ERR171267.contigs.RAST.CDS.1876, ERR171267.contigs.RAST.CDS.5755, ERR171267.contigs.RAST.CDS.5750, ERR171267.contigs.RAST.CDS.5745, ERR171267.contigs.RAST.CDS.3809, ERR171267.contigs.RAST.CDS.6273, ERR171267.contigs.RAST.CDS.2842, ERR171267.contigs.RAST.CDS.5746, ERR171267.contigs.RAST.CDS.2351, ERR171267.contigs.RAST.CDS.5756, ERR171267.contigs.RAST.CDS.4721, ERR171267.contigs.RAST.CDS.7331, ERR171267.contigs.RAST.CDS.6499, ERR171267.contigs.RAST.CDS.6816, ERR171267.contigs.RAST.CDS.4929, ERR171267.contigs.RAST.CDS.5744, ERR171267.contigs.RAST.CDS.5743, ERR171267.contigs.RAST.CDS.7329, ERR171267.contigs.RAST.CDS.5771, ERR171267.contigs.RAST.CDS.5752, ERR171267.contigs.RAST.CDS.1014, ERR171267.contigs.RAST.CDS.7128, ERR171267.contigs.RAST.CDS.1510, ERR171267.contigs.RAST.CDS.6710, ERR171267.contigs.RAST.CDS.5760, ERR171267.contigs.RAST.CDS.4971, ERR171267.contigs.RAST.CDS.7129, ERR171267.contigs.RAST.CDS.5758, ERR171267.contigs.RAST.CDS.5763, ERR171267.contigs.RAST.CDS.4928, ERR171267.contigs.RAST.CDS.5145, ERR171267.contigs.RAST.CDS.3968, ERR171267.contigs.RAST.CDS.4586, ERR171267.contigs.RAST.CDS.5751, ERR171267.contigs.RAST.CDS.5749, ERR171267.contigs.RAST.CDS.5418, ERR171267.contigs.RAST.CDS.6714, ERR171267.contigs.RAST.CDS.6561, ERR171267.contigs.RAST.CDS.5784, ERR171267.contigs.RAST.CDS.4055, ERR171267.contigs.RAST.CDS.5747, ERR171267.contigs.RAST.CDS.5773, ERR171267.contigs.RAST.CDS.5769, ERR171267.contigs.RAST.CDS.5748, ERR171267.contigs.RAST.CDS.5762, ERR171267.contigs.RAST.CDS.2350, ERR171267.contigs.RAST.CDS.7328, ERR171267.contigs.RAST.CDS.4763, ERR171267.contigs.RAST.CDS.5770, ERR171267.contigs.RAST.CDS.5783, ERR171267.contigs.RAST.CDS.2498, ERR171267.contigs.RAST.CDS.4938, ERR171267.contigs.RAST.CDS.5717, ERR171267.contigs.RAST.CDS.6866, ERR171267.contigs.RAST.CDS.7130, ERR171267.contigs.RAST.CDS.5757, ERR171267.contigs.RAST.CDS.5014, ERR171267.contigs.RAST.CDS.6704, ERR171267.contigs.RAST.CDS.1141, ERR171267.contigs.RAST.CDS.2249, ERR171267.contigs.RAST.CDS.3682, ERR171267.contigs.RAST.CDS.6736, ERR171267.contigs.RAST.CDS.5753, ERR171267.contigs.RAST.CDS.6560, ERR171267.contigs.RAST.CDS.6693, ERR171267.contigs.RAST.CDS.5716, ERR171267.contigs.RAST.CDS.7153, ERR171267.contigs.RAST.CDS.5990, ERR171267.contigs.RAST.CDS.2186, ERR171267.contigs.RAST.CDS.5759, ERR171267.contigs.RAST.CDS.7330, ERR171267.contigs.RAST.CDS.4108, ERR171267.contigs.RAST.CDS.2937, ERR171267.contigs.RAST.CDS.5761, ERR171267.contigs.RAST.CDS.4719, ERR171267.contigs.RAST.CDS.6814, ERR171267.contigs.RAST.CDS.6500, ERR171267.contigs.RAST.CDS.5754, ERR171267.contigs.RAST.CDS.580, ERR171267.contigs.RAST.CDS.3024, ERR171267.contigs.RAST.CDS.5711, ERR171267.contigs.RAST.CDS.5772, ERR171267.contigs.RAST.CDS.1054, ERR171267.contigs.RAST.CDS.6607, ERR171267.contigs.RAST.CDS.4102, ERR171267.contigs.RAST.CDS.5712, ERR171267.contigs.RAST.CDS.1937, ERR171267.contigs.RAST.CDS.6904, ERR171267.contigs.RAST.CDS.6713, ERR171267.contigs.RAST.CDS.7045

Subsystem: Exchange/demand reaction